L-lysine biosynthesis via DAP pathway in Streptomyces chromofuscus

Class: Amino-acid biosynthesis. Proteins placed by automatic annotation (unreviewed entries).

Sub-pathway: (S)-tetrahydrodipicolinate from L-aspartate
Step 1 of 4: aspartate kinase (EC 2.7.2.4). Genes: IPT68_19685 (A0A7M2T1P8)
  L-aspartate + ATP = 4-phospho-L-aspartate + ADP [RHEA:23776]
Step 2 of 4: aspartate-semialdehyde dehydrogenase (EC 1.2.1.11). Genes: asd (IPT68_19690, A0A7M2T094), asd (IPT68_12895, A0A7M2TEP9)
  L-aspartate 4-semialdehyde + phosphate + NADP(+) = 4-phospho-L-aspartate + NADPH + H(+) [RHEA:24284]
Step 3 of 4: 4-hydroxy-tetrahydrodipicolinate synthase (EC 4.3.3.7). Genes: dapA (IPT68_27235, A0A7M2T7K7), dapA (IPT68_08805, A0A7M2TBD0)
  L-aspartate 4-semialdehyde + pyruvate = (2S,4S)-4-hydroxy-2,3,4,5-tetrahydrodipicolinate + H2O + H(+) [RHEA:34171]
Step 4 of 4: 4-hydroxy-tetrahydrodipicolinate reductase (EC 1.17.1.8). Genes: dapB (IPT68_27210, A0A7M2T3Z5)
  (S)-2,3,4,5-tetrahydrodipicolinate + NADP(+) + H2O = (2S,4S)-4-hydroxy-2,3,4,5-tetrahydrodipicolinate + NADPH + H(+) [RHEA:35331]
  (S)-2,3,4,5-tetrahydrodipicolinate + NAD(+) + H2O = (2S,4S)-4-hydroxy-2,3,4,5-tetrahydrodipicolinate + NADH + H(+) [RHEA:35323]

Sub-pathway: LL-2,6-diaminopimelate from (S)-tetrahydrodipicolinate (succinylase route)
Step 1 of 3: 2,3,4,5-tetrahydropyridine-2,6-dicarboxylate N-succinyltransferase (EC 2.3.1.117). Genes: dapD (IPT68_08825, A0A7M2TDG8)
  (S)-2,3,4,5-tetrahydrodipicolinate + succinyl-CoA + H2O = (S)-2-succinylamino-6-oxoheptanedioate + CoA [RHEA:17325]

Sub-pathway: DL-2,6-diaminopimelate from LL-2,6-diaminopimelate
Step 1 of 1: diaminopimelate epimerase (EC 5.1.1.7). Genes: dapF (IPT68_27470, A0A7M2T5L7)
  (2S,6S)-2,6-diaminopimelate = meso-2,6-diaminopimelate [RHEA:15393]

Sub-pathway: L-lysine from DL-2,6-diaminopimelate
Step 1 of 1: diaminopimelate decarboxylase (EC 4.1.1.20). Genes: lysA (IPT68_25375, A0A7M2T309)
  meso-2,6-diaminopimelate + H(+) = L-lysine + CO2 [RHEA:15101]
